Fatty acid metabolism in Anopheles stephensi

Class: Lipid metabolism. Proteins placed by automatic annotation (unreviewed entries).

Other members. Genes: ASTEI01991 (A0A182Y0K5)
